Ribosome - Brachyspira intermedia
KEGG pathway bip03010
Organism: Brachyspira intermedia (Prokaryotes > Bacteria > Spirochaetota > Brachyspira)
Projected from a reference pathway through KEGG orthologs, so not all of it need apply to this organism.
Class: Genetic Information Processing > Translation

Genes
rpsA (Bint_1022): 30S ribosomal protein S1 [K02945]
rpsB (Bint_1394): 30S ribosomal protein S2 [K02967]
Bint_2542: ribosomal protein S3 [K02982]
rpsD (Bint_2524): 30S ribosomal protein S4 [K02986]
rpsE (Bint_2531): 30S ribosomal protein S5 [K02988]
rspF (Bint_2061): 30S ribosomal protein S6 [K02990]
rpsG (Bint_2552): 30S ribosomal protein S7 [K02992]
rpsH (Bint_2534): 30S ribosomal protein S8 [K02994]
rpsI (Bint_2498): 30S ribosomal protein S9 [K02996]
rpsJ (Bint_2549): 30S ribosomal protein S10 [K02946]
rpsK (Bint_2525): 30S ribosomal protein S11 [K02948]
rpsL (Bint_2553): 30S ribosomal protein S12 [K02950]
rpsM (Bint_2526): 30S ribosomal protein S13 [K02952]
Bint_2535: ribosomal protein S14 [K02954]
Bint_2119: ribosomal protein S15 [K02956]
Bint_2652: hypothetical protein [K02959]
rpsQ (Bint_2539): 30S ribosomal protein S17 [K02961]
rpsR (Bint_2063): 30S ribosomal protein S18 [K02963]
rpsS (Bint_2544): 30S ribosomal protein S19 [K02965]
rpsT (Bint_2693): 30S ribosomal protein S20 [K02968]
Bint_1740: 30S ribosomal protein S21 putative [K02970]
rplA (Bint_2352): 50S ribosomal protein L1 [K02863]
Bint_2545: 50S ribosomal protein L2 [K02886]
rplC (Bint_2548): 50S ribosomal protein L3 [K02906]
rplD (Bint_2547): 50S ribosomal protein L4 [K02926]
rplE (Bint_2536): 50S ribosomal protein L5 [K02931]
rplF (Bint_2533): 50S ribosomal protein L6 [K02933]
rplL (Bint_2350): 50S ribosomal protein L7/L12 [K02935]
rplI (Bint_1153): 50S ribosomal protein L9 [K02939]
rplJ (Bint_2351): 50S ribosomal protein L10 [K02864]
rplK (Bint_2353): 50S ribosomal protein L11 [K02867]
rplM (Bint_2497): 50S ribosomal protein L13 [K02871]
rplN (Bint_2538): 50S ribosomal protein L14 [K02874]
rplO (Bint_2529): 50S ribosomal protein L15 [K02876]
rplP (Bint_2541): 50S ribosomal protein L16 [K02878]
rplQ (Bint_2522): 50S ribosomal protein L17 [K02879]
rplR (Bint_2532): 50S ribosomal protein L18 [K02881]
rplS (Bint_0277): 50S ribosomal protein L19 [K02884]
rplT (Bint_1781): 50S ribosomal protein L20 [K02887]
rplU (Bint_0649): 50S ribosomal protein L21 [K02888]
rplV (Bint_2543): 50S ribosomal protein L22 [K02890]
rplW (Bint_2546): 50S ribosomal protein L23 [K02892]
rplX (Bint_2537): 50S ribosomal protein L24 [K02895]
rplY (Bint_0720): 50S ribosomal protein L25/general stress protein Ctc [K02897]
rpmA (Bint_0651): 50S ribosomal protein L27 [K02899]
rpmB (Bint_0631): 50S ribosomal protein L28 [K02902]
rpmC (Bint_2540): 50S ribosomal protein L29 [K02904]
rpmD (Bint_2530): 50S ribosomal protein L30 [K02907]
rpmE (Bint_0549): 50S ribosomal protein L31 [K02909]
Bint_2883: ribosomal protein L32 [K02911]
rpmG (Bint_2356): 50S ribosomal protein L33 [K02913]
Bint_0307: ribosomal protein L34 [K02914]
rpmI (Bint_1782): rpmI, 50S ribosomal protein L35 [K02916]
Bint_2940: 16S ribosomal RNA [K01977]
Bint_2916: 23S ribosomal RNA [K01980]
Bint_2917: 5S ribosomal RNA [K01985]
